AGORA2 Escherichia coli FDAARGOS 170: Heme synthesis
Organism: Escherichia coli FDAARGOS 170
9 reactions and 8 genes.

1. Ferrochelatase, Cytosol (FCLTc)
   Fe2+ + Protoporphyrin => 2 H+ + Protoheme  (cytosol)
   Genes: Escherichia_coli_FDAARGOS_170__.RAST.CDS.4089

2. Heme O synthase (HEMEOS), EC 2.5.1.-
   Farnesyl diphosphate + H2O + Protoheme => Heme O + Diphosphate  (cytosol)
   Genes: Escherichia_coli_FDAARGOS_170__.RAST.CDS.4138

3. glutamate-1-semialdehyde aminotransferase (G1SAT), EC 5.4.3.8
   L-Glutamate 1-semialdehyde <=> 5-Amino-4-oxopentanoate  (cytosol)
   Genes: Escherichia_coli_FDAARGOS_170__.RAST.CDS.4452

4. Porphobilinogen Synthase (PPBNGS), EC 4.2.1.24
   2 5-Amino-4-oxopentanoate => 2 H2O + H+ + Porphobilinogen  (cytosol)
   Genes: Escherichia_coli_FDAARGOS_170__.RAST.CDS.4195

5. Hydroxymethylbilane Synthase (HMBS), EC 2.5.1.61, 4.3.1.8
   H2O + 4 Porphobilinogen => Hydroxymethylbilane + 4 Ammonium  (cytosol)
   Genes: Escherichia_coli_FDAARGOS_170__.RAST.CDS.352

6. Uroporphyrinogen-Iii Synthase (UPP3S), EC 4.2.1.75
   Hydroxymethylbilane => H2O + Uroporphyrinogen III  (cytosol)
   Genes: Escherichia_coli_FDAARGOS_170__.RAST.CDS.353

7. Uroporphyrinogen Decarboxylase (Uroporphyrinogen Iii) (UPPDC1), EC 4.1.1.37
   4 H+ + Uroporphyrinogen III => 4 CO2 + Coproporphyrinogen III  (cytosol)
   Genes: Escherichia_coli_FDAARGOS_170__.RAST.CDS.135

8. Coproporphyrinogen Oxidase (O2 Required) (CPPPGO), EC 1.3.3.3
   Coproporphyrinogen III + 2 H+ + O2 => 2 CO2 + 2 H2O + Protoporphyrinogen IX  (cytosol)
   Genes: Escherichia_coli_FDAARGOS_170__.RAST.CDS.1853

9. uroporphyrinogen decarboxylase (uroporphyrinogen I) (UPPDC2b), EC 4.1.1.37
   UroporphyrinogenI + 4 H+ => 4 CO2 + Coproporphyrinogen I  (cytosol)
   Genes: Escherichia_coli_FDAARGOS_170__.RAST.CDS.135

Genes: Escherichia_coli_FDAARGOS_170__.RAST.CDS.1853, Escherichia_coli_FDAARGOS_170__.RAST.CDS.4089, Escherichia_coli_FDAARGOS_170__.RAST.CDS.4452, Escherichia_coli_FDAARGOS_170__.RAST.CDS.4138, Escherichia_coli_FDAARGOS_170__.RAST.CDS.352, Escherichia_coli_FDAARGOS_170__.RAST.CDS.4195, Escherichia_coli_FDAARGOS_170__.RAST.CDS.353, Escherichia_coli_FDAARGOS_170__.RAST.CDS.135